Organism: Allium sativum
Source: MapMan bin assignment (PLAZA 5.0)

Sensing and signalling (6):
Asa4G04962, Asa4G03081, Asa8G01563, Asa1G01451, Asa4G00260, Asa0G04811

Heat (7):
Asa1G04172, Asa1G04173, Asa2G00078, Asa2G00080, Asa5G00955, Asa6G00241, Asa6G00862

Cold (21):
Asa1G01832, Asa1G01835, Asa1G01836, Asa2G00574, Asa2G01676, Asa2G05513, Asa2G06835, Asa3G01144, Asa4G03011, Asa4G03092, Asa4G05441, Asa5G05426, Asa6G03182, Asa7G00369, Asa7G04948, Asa7G04958, Asa7G04987, Asa7G07413, Asa8G01015, Asa8G03722, Asa8G06277

MapMan bin: External stimuli response > temperature
Identifier: 26.4
Parent bin: External stimuli response
Child terms with annotated genes: External stimuli response > temperature > sensing and signalling (6); External stimuli response > temperature > heat response (7); External stimuli response > temperature > cold response (21)
